A KEGG organism pathway
Organism: Thermococcus thioreducens (Prokaryotes > Archaea > Methanobacteriota > Thermococcus)
Genes are placed on KEGG's reference pathway by orthology. The organism may not use every step.
Only part of this genome's gene assignments is listed here.

Reactions:
1D-myo-Inositol 3-phosphate => myo-Inositol. 1D-myo-Inositol 3-phosphate + H2O <=> myo-Inositol + Orthophosphate (R01187, EC 3.1.3.25). Catalysed by myo-inositol-1(or 4)-monophosphatase: A3L14_08330.
Inositol 1-phosphate => myo-Inositol. Inositol 1-phosphate + H2O <=> myo-Inositol + Orthophosphate (R01185, EC 3.1.3.25). Catalysed by myo-inositol-1(or 4)-monophosphatase: A3L14_08330.
Glycerone phosphate => D-Glyceraldehyde 3-phosphate. D-Glyceraldehyde 3-phosphate <=> Glycerone phosphate (R01015, EC 5.3.1.1). Catalysed by triosephosphate isomerase (TIM): A3L14_00085.
1D-myo-Inositol 3-phosphate => CDP-1L-myo-inositol. CTP + 1D-myo-Inositol 3-phosphate <=> Diphosphate + CDP-1L-myo-inositol (R09669, EC 2.7.7.74). Catalysed by 1L-myo-inositol 1-phosphate cytidylyltransferase / CDP-L-myo-inositol myo-inositolphosphotransferase: A3L14_09240.
CDP-1L-myo-inositol + 1D-myo-Inositol 3-phosphate => Bis(1L-myo-inositol)-3,1'-phosphate 1-phosphate. CDP-1L-myo-inositol + 1D-myo-Inositol 3-phosphate <=> CMP + Bis(1L-myo-inositol)-3,1'-phosphate 1-phosphate (R09670, EC 2.7.8.34). Catalysed by 1L-myo-inositol 1-phosphate cytidylyltransferase / CDP-L-myo-inositol myo-inositolphosphotransferase: A3L14_09240.
myo-Inositol 4-phosphate => myo-Inositol. myo-Inositol 4-phosphate + H2O <=> myo-Inositol + Orthophosphate (R01186, EC 3.1.3.25). Catalysed by myo-inositol-1(or 4)-monophosphatase: A3L14_08330.
D-Glucose 6-phosphate <=> 1D-myo-Inositol 3-phosphate (R07324, EC 5.5.1.4). Catalysed by myo-inositol-1-phosphate synthase: A3L14_09245.

Name of this pathway: Inositol phosphate metabolism - Thermococcus thioreducens
KEGG pathway ttd00562
Class: Metabolism > Carbohydrate metabolism
